Organism: Chlamydomonas reinhardtii
Source: MapMan bin assignment (PLAZA 5.0)

Genes assigned to this bin (2):
- CHLRE_07g325500v5 (uncharacterized protein)
- CHLRE_11g477625v5 (uncharacterized protein)

MapMan bin: Coenzyme metabolism > chlorophyll metabolism > chlorophyll biosynthesis > magnesium-chelatase complex > component CHLH
Identifier: 7.13.1.1.2
Parent bin: Coenzyme metabolism > chlorophyll metabolism > chlorophyll biosynthesis > magnesium-chelatase complex
